1-deoxy-D-xylulose 5-phosphate biosynthesis in Gossypium mustelinum

Class: Metabolic intermediate biosynthesis. Proteins placed by automatic annotation (unreviewed entries).

Sub-pathway: 1-deoxy-D-xylulose 5-phosphate from D-glyceraldehyde 3-phosphate and pyruvate
Step 1 of 1: 1-deoxy-D-xylulose-5-phosphate synthase (EC 2.2.1.7). Genes: E1A91_D12G081800v1 (A0A5D2SC14), E1A91_1Z018000v1 (A0A5D2T8J2), E1A91_D08G031000v1 (A0A5D2TQX8), E1A91_D08G031100v1 (A0A5D2TRJ6), E1A91_D08G113900v1 (A0A5D2TW82), E1A91_A12G097300v1 (A0A5D2WSJ1), E1A91_A10G115900v1 (A0A5D2XK71), E1A91_A08G029600v1 (A0A5D2Y3W3), E1A91_A08G030100v1 (A0A5D2Y3Z4), E1A91_A08G029900v1 (A0A5D2Y6W8)
  D-glyceraldehyde 3-phosphate + pyruvate + H(+) = 1-deoxy-D-xylulose 5-phosphate + CO2 [RHEA:12605]

Not placed at a step:
Other members. Genes: E1A91_D08G030600v1 (A0A5D2TTW3), E1A91_A08G029900v1 (A0A5D2Y571), E1A91_A08G097700v1 (A0A5D2Y881)
